phaeogem Hapterophycus canaliculatus MALE: heterolactic fermentation
Organism: Hapterophycus canaliculatus
16 reactions and 160 genes.

1. 2-Phospho-D-glycerate hydro-lyase (2PGADEHYDRAT-RXN)
   2-phospho-D-glycerate <-> phosphoenolpyruvate + H2O  (cytosol)
   Genes: (H_canaliculatus_M_contigs1729_1_1 and H_canaliculatus_M_contigs11350_2_1) or (H_canaliculatus_M_contigs47197_1_1) or (H_canaliculatus_M_contigs612_3_2) or (H_canaliculatus_M_contigs60569_1_1) or (H_canaliculatus_M_contigs60569_1_1 and H_canaliculatus_M_contigs47197_1_1 and H_canaliculatus_M_contigs49682_1_1 and H_canaliculatus_M_contigs23825_1_1) or (H_canaliculatus_M_contigs23825_1_1) or (H_canaliculatus_M_contigs49682_1_1) or (H_canaliculatus_M_contigs49682_1_1 and H_canaliculatus_M_contigs23825_1_1) or (H_canaliculatus_M_contigs1729_1_1) or (H_canaliculatus_M_contigs60569_1_1 and H_canaliculatus_M_contigs49682_1_1 and H_canaliculatus_M_contigs23825_1_1)

2. ATP:pyruvate O2-phosphotransferase (PEPDEPHOS-RXN)
   H+ + phosphoenolpyruvate + ADP -> pyruvate + ATP  (cytosol)
   Genes: (H_canaliculatus_M_contigs59746_1_1) or (H_canaliculatus_M_contigs24061_1_1) or (H_canaliculatus_M_contigs20497_1_1) or (H_canaliculatus_M_contigs5565_3_1) or (H_canaliculatus_M_contigs72628_1_1) or (H_canaliculatus_M_contigs35184_1_1) or (H_canaliculatus_M_contigs27304_1_1) or (H_canaliculatus_M_contigs26650_1_1) or (H_canaliculatus_M_contigs3730_1_1) or (H_canaliculatus_M_contigs72628_1_1 and H_canaliculatus_M_contigs26650_1_1 and H_canaliculatus_M_contigs39993_1_1) or (H_canaliculatus_M_contigs59746_1_1 and H_canaliculatus_M_contigs24061_1_1) or (H_canaliculatus_M_contigs5565_3_1 and H_canaliculatus_M_contigs27304_1_1 and H_canaliculatus_M_contigs35184_1_1 and H_canaliculatus_M_contigs38478_1_1) or (H_canaliculatus_M_contigs5565_3_1 and H_canaliculatus_M_contigs35184_1_1 and H_canaliculatus_M_contigs38478_1_1) or (H_canaliculatus_M_contigs46176_1_1) or (H_canaliculatus_M_contigs35184_1_1 and H_canaliculatus_M_contigs38478_1_1) or (H_canaliculatus_M_contigs39993_1_1) or (H_canaliculatus_M_contigs48587_1_1 and H_canaliculatus_M_contigs42323_1_1) or (H_canaliculatus_M_contigs42862_1_1) or (H_canaliculatus_M_contigs77022_1_1) or (H_canaliculatus_M_contigs43943_1_1)

3. (R)-Lactate:NAD+ oxidoreductase (DLACTDEHYDROGNAD-RXN)
   (R)-lactate + NAD+ <-> pyruvate + NADH + H+  (cytosol)
   Genes: (H_canaliculatus_M_contigs40255_1_1) or (H_canaliculatus_M_contigs4753_1_4 and H_canaliculatus_M_contigs44558_1_2) or (H_canaliculatus_M_contigs35484_1_1) or (H_canaliculatus_M_contigs74403_1_1) or (H_canaliculatus_M_contigs58849_1_1 and H_canaliculatus_M_contigs74403_1_1 and H_canaliculatus_M_contigs44558_1_2 and H_canaliculatus_M_contigs4753_1_4) or (H_canaliculatus_M_contigs35484_1_1 and H_canaliculatus_M_contigs2099_1_1 and H_canaliculatus_M_contigs48579_1_1 and H_canaliculatus_M_contigs43396_1_1 and H_canaliculatus_M_contigs49987_1_1 and H_canaliculatus_M_contigs40255_1_1 and H_canaliculatus_M_contigs24446_1_1) or (H_canaliculatus_M_contigs48579_1_1 and H_canaliculatus_M_contigs2099_1_1)

4. Ethanol:NAD+ oxidoreductase (ALCOHOL-DEHYDROG-RXN)
   ethanol + NAD+ <-> acetaldehyde + NADH + H+  (cytosol)
   Genes: (H_canaliculatus_M_contigs8631_1_1) or (H_canaliculatus_M_contigs6978_2_1) or (H_canaliculatus_M_contigs65872_1_1) or (H_canaliculatus_M_contigs66230_1_1) or (H_canaliculatus_M_contigs6870_1_1 and H_canaliculatus_M_contigs65872_1_1 and H_canaliculatus_M_contigs27233_1_1) or (H_canaliculatus_M_contigs6978_2_1 and H_canaliculatus_M_contigs20162_1_1 and H_canaliculatus_M_contigs1992_1_1) or (H_canaliculatus_M_contigs28663_1_1) or (H_canaliculatus_M_contigs40404_1_1) or (H_canaliculatus_M_contigs16118_1_1 and H_canaliculatus_M_contigs5152_1_1 and H_canaliculatus_M_contigs8631_1_1) or (H_canaliculatus_M_contigs75203_1_1) or (H_canaliculatus_M_contigs443_1_1) or (H_canaliculatus_M_contigs16118_1_1) or (H_canaliculatus_M_contigs18084_1_1) or (H_canaliculatus_M_contigs20162_1_1) or (H_canaliculatus_M_contigs1992_1_1) or (H_canaliculatus_M_contigs6870_1_1 and H_canaliculatus_M_contigs27233_1_1) or (H_canaliculatus_M_contigs5152_1_1 and H_canaliculatus_M_contigs8631_1_1) or (H_canaliculatus_M_contigs6870_1_1) or (H_canaliculatus_M_contigs27233_1_1) or (H_canaliculatus_M_contigs22592_1_2) or (H_canaliculatus_M_contigs31364_1_1)

5. acetaldehyde:NAD+ oxidoreductase (CoA-acetylating) (ACETALD-DEHYDROG-RXN)
   acetaldehyde + coenzyme A + NAD+ <-> NADH + acetyl-CoA + H+  (cytosol)
   Genes: (H_canaliculatus_M_contigs28663_1_1) or (H_canaliculatus_M_contigs75056_1_1)

6. Acetyl-CoA:orthophosphate acetyltransferase (PHOSACETYLTRANS-RXN)
   phosphate + acetyl-CoA <-> acetyl phosphate + coenzyme A  (cytosol)
   Genes: (H_canaliculatus_M_contigs5457_1_1) or (H_canaliculatus_M_contigs31015_3_1)

7. ATP:D-fructose 6-phosphotransferase (FRUCTOKINASE-RXN)
   β-D-fructofuranose + ATP -> H+ + β-D-fructofuranose 6-phosphate + ADP  (cytosol)
   Genes: (H_canaliculatus_M_contigs12048_1_1) or (H_canaliculatus_M_contigs18879_1_1) or (H_canaliculatus_M_contigs61948_1_1 and H_canaliculatus_M_contigs21124_1_1 and H_canaliculatus_M_contigs12048_1_1) or (H_canaliculatus_M_contigs61948_1_1 and H_canaliculatus_M_contigs21124_1_1) or (H_canaliculatus_M_contigs61948_1_1) or (H_canaliculatus_M_contigs38622_1_1) or (H_canaliculatus_M_contigs17590_1_1)

8. beta-D-Glucose 6-phosphate ketol-isomerase (PGLUCISOM-RXN)
   α-D-glucose 6-phosphate <-> β-D-fructofuranose 6-phosphate  (cytosol)
   Genes: (H_canaliculatus_M_contigs1734_1_1) or (H_canaliculatus_M_contigs18625_1_1) or (H_canaliculatus_M_contigs27134_1_1) or (H_canaliculatus_M_contigs56431_1_1 and H_canaliculatus_M_contigs65713_1_1 and H_canaliculatus_M_contigs34384_1_1 and H_canaliculatus_M_contigs47020_1_1 and H_canaliculatus_M_contigs67640_1_1 and H_canaliculatus_M_contigs43404_1_1) or (H_canaliculatus_M_contigs35519_1_1) or (H_canaliculatus_M_contigs47020_1_1 and H_canaliculatus_M_contigs43404_1_1 and H_canaliculatus_M_contigs56431_1_1) or (H_canaliculatus_M_contigs68614_1_1) or (H_canaliculatus_M_contigs69705_1_1 and H_canaliculatus_M_contigs47393_1_1 and H_canaliculatus_M_contigs27134_1_1) or (H_canaliculatus_M_contigs35519_1_1 and H_canaliculatus_M_contigs68614_1_1) or (H_canaliculatus_M_contigs56431_1_1 and H_canaliculatus_M_contigs65713_1_1 and H_canaliculatus_M_contigs34384_1_1 and H_canaliculatus_M_contigs47020_1_1 and H_canaliculatus_M_contigs67640_1_1 and H_canaliculatus_M_contigs35519_1_1 and H_canaliculatus_M_contigs43404_1_1 and H_canaliculatus_M_contigs68614_1_1) or (H_canaliculatus_M_contigs34384_1_1) or (H_canaliculatus_M_contigs47393_1_1) or (H_canaliculatus_M_contigs69705_1_1) or (H_canaliculatus_M_contigs43404_1_1) or (H_canaliculatus_M_contigs65713_1_1) or (H_canaliculatus_M_contigs47020_1_1 and H_canaliculatus_M_contigs56431_1_1) or (H_canaliculatus_M_contigs69705_1_1 and H_canaliculatus_M_contigs47393_1_1)

9. D-Glyceraldehyde-3-phosphate:NAD+ oxidoreductase(phosphorylating) (GAPOXNPHOSPHN-RXN)
   D-glyceraldehyde 3-phosphate + phosphate + NAD+ <-> H+ + 3-phospho-D-glyceroyl phosphate + NADH  (cytosol)
   Genes: (H_canaliculatus_M_contigs24095_1_1) or (H_canaliculatus_M_contigs1939_2_1) or (H_canaliculatus_M_contigs47280_1_1) or (H_canaliculatus_M_contigs76145_1_1 and H_canaliculatus_M_contigs12996_1_2) or (H_canaliculatus_M_contigs5931_2_1 and H_canaliculatus_M_contigs5931_1_1) or (H_canaliculatus_M_contigs26651_2_1) or (H_canaliculatus_M_contigs36595_1_1 and H_canaliculatus_M_contigs24239_1_1) or (H_canaliculatus_M_contigs76145_1_1) or (H_canaliculatus_M_contigs31333_1_1 and H_canaliculatus_M_contigs12726_1_1) or (H_canaliculatus_M_contigs24239_1_1) or (H_canaliculatus_M_contigs5931_2_1) or (H_canaliculatus_M_contigs31333_1_1) or (H_canaliculatus_M_contigs36595_1_1) or (H_canaliculatus_M_contigs12726_1_1) or (H_canaliculatus_M_contigs5931_1_1) or (H_canaliculatus_M_contigs19476_1_2) or (H_canaliculatus_M_contigs17842_1_1) or (H_canaliculatus_M_contigs60920_1_1) or (H_canaliculatus_M_contigs529_3_2) or (H_canaliculatus_M_contigs17869_1_1)

10. ATP:3-phospho-D-glycerate 1-phosphotransferase (PHOSGLYPHOS-RXN)
   3-phospho-D-glycerate + ATP <-> 3-phospho-D-glyceroyl phosphate + ADP  (cytosol)
   Genes: (H_canaliculatus_M_contigs5043_2_1) or (H_canaliculatus_M_contigs15538_2_1) or (H_canaliculatus_M_contigs22160_1_1) or (H_canaliculatus_M_contigs17127_1_1) or (H_canaliculatus_M_contigs8758_1_1) or (H_canaliculatus_M_contigs17127_1_1 and H_canaliculatus_M_contigs61987_1_1 and H_canaliculatus_M_contigs40760_1_1) or (H_canaliculatus_M_contigs26095_1_1) or (H_canaliculatus_M_contigs10729_1_1 and H_canaliculatus_M_contigs31503_1_1 and H_canaliculatus_M_contigs73495_2_1 and H_canaliculatus_M_contigs26095_1_1) or (H_canaliculatus_M_contigs1670_1_1) or (H_canaliculatus_M_contigs15538_1_1) or (H_canaliculatus_M_contigs1426_1_1) or (H_canaliculatus_M_contigs53436_1_1 and H_canaliculatus_M_contigs15050_2_1) or (H_canaliculatus_M_contigs30164_1_1) or (H_canaliculatus_M_contigs5471_2_2) or (H_canaliculatus_M_contigs15050_1_1) or (H_canaliculatus_M_contigs15538_2_1 and H_canaliculatus_M_contigs15050_1_1) or (H_canaliculatus_M_contigs40760_1_1) or (H_canaliculatus_M_contigs15538_2_1 and H_canaliculatus_M_contigs53436_1_1 and H_canaliculatus_M_contigs15050_2_1 and H_canaliculatus_M_contigs1426_1_1 and H_canaliculatus_M_contigs15050_1_1) or (H_canaliculatus_M_contigs61987_1_1 and H_canaliculatus_M_contigs40760_1_1) or (H_canaliculatus_M_contigs1426_1_1 and H_canaliculatus_M_contigs15538_2_1 and H_canaliculatus_M_contigs15050_1_1) or (H_canaliculatus_M_contigs8758_1_1 and H_canaliculatus_M_contigs4811_1_1 and H_canaliculatus_M_contigs5471_2_2) or (H_canaliculatus_M_contigs16910_1_1 and H_canaliculatus_M_contigs22160_1_1 and H_canaliculatus_M_contigs30164_1_1) or (H_canaliculatus_M_contigs4811_1_1) or (H_canaliculatus_M_contigs10729_1_1 and H_canaliculatus_M_contigs31503_1_1 and H_canaliculatus_M_contigs73495_2_1) or (H_canaliculatus_M_contigs1917_1_1)

11. hexokinase (GLUCOKIN-RXN)
   D-glucopyranose + ATP -> D-glucopyranose 6-phosphate + ADP + H+  (cytosol)
   Genes: (H_canaliculatus_M_contigs8531_1_1) or (H_canaliculatus_M_contigs18879_1_1) or (H_canaliculatus_M_contigs11882_1_1) or (H_canaliculatus_M_contigs61948_1_1) or (H_canaliculatus_M_contigs12048_1_1)

12. D-Glucose-6-phosphate:NADP+ 1-oxoreductase (GLU6PDEHYDROG-RXN)
   D-glucopyranose 6-phosphate + NADP+ -> H+ + 6-phospho D-glucono-1,5-lactone + NADPH  (cytosol)
   Genes: (H_canaliculatus_M_contigs2299_1_1 and H_canaliculatus_M_contigs3982_1_1) or (H_canaliculatus_M_contigs12427_1_1) or (H_canaliculatus_M_contigs2299_1_1) or (H_canaliculatus_M_contigs5449_1_1) or (H_canaliculatus_M_contigs17229_1_1) or (H_canaliculatus_M_contigs21116_1_1 and H_canaliculatus_M_contigs5449_1_1) or (H_canaliculatus_M_contigs3982_1_1) or (H_canaliculatus_M_contigs5220_1_1) or (H_canaliculatus_M_contigs12427_1_1 and H_canaliculatus_M_contigs5220_1_1 and H_canaliculatus_M_contigs17229_1_1) or (H_canaliculatus_M_contigs12427_1_1 and H_canaliculatus_M_contigs5220_1_1) or (H_canaliculatus_M_contigs21116_1_1)

13. 6-Phospho-D-glucono-1,5-lactone lactonohydrolase (6PGLUCONOLACT-RXN)
   6-phospho D-glucono-1,5-lactone + H2O -> H+ + D-gluconate 6-phosphate  (cytosol)
   Genes: (H_canaliculatus_M_contigs658_1_1 and H_canaliculatus_M_contigs34832_1_1) or (H_canaliculatus_M_contigs39757_1_1) or (H_canaliculatus_M_contigs34832_1_1) or (H_canaliculatus_M_contigs72747_1_1)

14. phosphogluconate dehydrogenase [NAD(P)+-dependent, decarboxylating] (6PGLUCONDEHYDROG-RXN)
   D-gluconate 6-phosphate + NAD(P)+ -> D-ribulose 5-phosphate + CO2 + NAD(P)H  (cytosol)
   Genes: (H_canaliculatus_M_contigs4371_1_1 and H_canaliculatus_M_contigs2787_1_1) or (H_canaliculatus_M_contigs4366_2_1) or (H_canaliculatus_M_contigs34229_1_1) or (H_canaliculatus_M_contigs68314_1_1)

15. D-Ribulose-5-phosphate 3-epimerase (RIBULP3EPIM-RXN)
   D-ribulose 5-phosphate <-> D-xylulose 5-phosphate  (cytosol)
   Genes: (H_canaliculatus_M_contigs5745_1_1) or (H_canaliculatus_M_contigs27226_1_1) or (H_canaliculatus_M_contigs21700_1_1) or (H_canaliculatus_M_contigs57393_1_1) or (H_canaliculatus_M_contigs57393_1_1 and H_canaliculatus_M_contigs5745_1_1) or (H_canaliculatus_M_contigs27226_1_1 and H_canaliculatus_M_contigs21215_1_1) or (H_canaliculatus_M_contigs27143_1_1 and H_canaliculatus_M_contigs26825_1_1) or (H_canaliculatus_M_contigs61046_1_1 and H_canaliculatus_M_contigs56584_1_1 and H_canaliculatus_M_contigs36562_1_1 and H_canaliculatus_M_contigs61793_1_1) or (H_canaliculatus_M_contigs36562_1_1 and H_canaliculatus_M_contigs61793_1_1 and H_canaliculatus_M_contigs61046_1_1 and H_canaliculatus_M_contigs56584_1_1 and H_canaliculatus_M_contigs36562_4_1 and H_canaliculatus_M_contigs21700_1_1)

16. 2-Phospho-D-glycerate 2,3-phosphomutase (RXN-15513)
   2-phospho-D-glycerate <-> 3-phospho-D-glycerate  (cytosol)
   Genes: (H_canaliculatus_M_contigs1943_2_1) or (H_canaliculatus_M_contigs11254_1_2) or (H_canaliculatus_M_contigs7398_1_1) or (H_canaliculatus_M_contigs11946_2_1) or (H_canaliculatus_M_contigs52991_1_1 and H_canaliculatus_M_contigs57855_1_1) or (H_canaliculatus_M_contigs41425_1_1) or (H_canaliculatus_M_contigs24682_1_1 and H_canaliculatus_M_contigs27675_1_1) or (H_canaliculatus_M_contigs41425_1_1 and H_canaliculatus_M_contigs43831_1_1) or (H_canaliculatus_M_contigs56996_1_1) or (H_canaliculatus_M_contigs27675_1_1) or (H_canaliculatus_M_contigs57855_1_1) or (H_canaliculatus_M_contigs2983_2_1) or (H_canaliculatus_M_contigs52991_1_1) or (H_canaliculatus_M_contigs69264_1_1 and H_canaliculatus_M_contigs7398_2_1 and H_canaliculatus_M_contigs59878_1_1) or (H_canaliculatus_M_contigs24682_1_1) or (H_canaliculatus_M_contigs7398_2_1) or (H_canaliculatus_M_contigs69264_1_1 and H_canaliculatus_M_contigs46368_1_1 and H_canaliculatus_M_contigs59878_1_1 and H_canaliculatus_M_contigs27675_1_1 and H_canaliculatus_M_contigs7398_2_1 and H_canaliculatus_M_contigs2983_2_1 and H_canaliculatus_M_contigs24682_1_1) or (H_canaliculatus_M_contigs59878_1_1) or (H_canaliculatus_M_contigs78397_1_1)